Clusters of the STRING functional association network
Organism: Monodelphis domestica
Each line gives the genes, then the name.

F7GF12_MONDO, FTSJ3, LOC100023703, RSL24D1, NOP53 -> Mixed, incl. Ribosomal protein L24e-related, and rRNA (uridine-2-O-)-methyltransferase activity
RBM34, RBM28, PUM3, DDX56, DDX24 -> Pumilio homology domain, and RNA helicase, DEAD-box type, Q motif
NOB1, PNO1, RRP12, RIOK1, BYSL, BUD23, RIOK2, LTV1, TSR1 -> Preribosome, small subunit precursor, and Methyltransferase domain
NOB1, BYSL, RIOK2, LTV1, TSR1 -> Preribosome, small subunit precursor
PA2G4, ZNF622, SBDS, RETREG2, GNL1, NMD3, LSG1, DNAJC21, RETREG1, EFL1 -> Mixed, incl. Ras GTPase GNL1-like, and Endoplasmic reticulum-autophagosome adaptor activity
PA2G4, ZNF622, NMD3, LSG1, RETREG1 -> Mixed, incl. Ras GTPase GNL1-like, and Reticulophagy receptor 1/3
DUS3L, NSUN2, DUS1L, TRMT13, TRMT6, TARBP1, TRMT1, WDR6, TRMT61A, NSUN5, METTL6, PUS1, NSUN3, TRMT11, DDX4, TRMT10A, WDR4, METTL1, FTSJ1, LYRM9, TRIT1, NSUN7, F7GHX6_MONDO, TRMT61B, PUS3, METTL8, THADA, TRDMT1, METTL2A -> tRNA methylation, and tRNA pseudouridine synthase
DUS3L, NSUN2, DUS1L, TRMT13, TRMT6, TARBP1, TRMT1, WDR6, TRMT61A, NSUN5, PUS1, NSUN3, TRMT11, DDX4, WDR4, METTL1, FTSJ1, LYRM9, NSUN7, F7GHX6_MONDO, TRMT61B, THADA, TRDMT1 -> tRNA methylation, and tRNA-dihydrouridine synthase, conserved site
DUS3L, DUS1L, TRMT13, TRMT6, TARBP1, TRMT1, WDR6, TRMT61A, PUS1, TRMT11, WDR4, METTL1, FTSJ1, LYRM9, F7GHX6_MONDO, TRMT61B, THADA -> tRNA methylation
DUS1L, TRMT6, WDR6, TRMT61A, TRMT11, WDR4, METTL1, FTSJ1, TRMT61B, THADA -> tRNA methyltransferase complex, and tRNA-dihydrouridine synthase, conserved site
TRMT6, TRMT61A, WDR4, METTL1, TRMT61B -> tRNA methyltransferase complex
NSUN2, NSUN5, NSUN3, DDX4, NSUN7, TRDMT1 -> 16S rRNA methyltransferase RsmB/F, and tRNA stabilization
METTL6, TRMT10A, TRIT1, PUS3, METTL8, METTL2A -> tRNA (cytosine-3-)-methyltransferase activity, and tRNA pseudouridine synthase
ERCC6, XPA, ERCC4, ERCC8, DDB1, ERCC5, ENSMODP00000047302, ERCC1 -> Nucleotide-excision repair complex, and WD40-repeat domain binding
F6Z111_MONDO, CA9, CA12, CA4, CA14 -> Carbonic anhydrase, alpha-class
DIS3, PNPT1, LOC100021696, LOC100021416, ZCCHC7, EXOSC3, C1D, EXOSC1, IPO7, EXOSC5, DIS3L, EXOSC4, SUPV3L1, YTHDF2, EXOSC10, WDR61, EXOSC2, ZCCHC8, TENT4B, RBM7, EXOSC6, MPHOSPH6, C3H5orf63, HELZ2, HBS1L, EXOSC9, MTREX, TTC37, ZFC3H1, EXOSC7, SKIV2L, EXOSC8, ENSMODP00000046200, LOC100021573, TENT4A, LOC100021515, RBM26, DIS3L2, ENSMODP00000058640 -> Mixed, incl. Exosome (RNase complex), and TRAMP complex
DIS3, PNPT1, LOC100021696, LOC100021416, ZCCHC7, EXOSC3, C1D, EXOSC1, IPO7, EXOSC5, DIS3L, EXOSC4, SUPV3L1, EXOSC10, WDR61, EXOSC2, ZCCHC8, TENT4B, RBM7, EXOSC6, MPHOSPH6, HELZ2, HBS1L, EXOSC9, MTREX, TTC37, EXOSC7, SKIV2L, EXOSC8, LOC100021573, TENT4A, LOC100021515, DIS3L2, ENSMODP00000058640 -> mRNA decay by 3 to 5 exoribonuclease, and TRAMP complex
DIS3, LOC100021696, EXOSC3, C1D, EXOSC1, IPO7, EXOSC5, DIS3L, EXOSC4, EXOSC10, WDR61, EXOSC2, EXOSC6, MPHOSPH6, HELZ2, HBS1L, EXOSC9, MTREX, TTC37, EXOSC7, SKIV2L, EXOSC8, LOC100021573, LOC100021515, ENSMODP00000058640 -> mRNA decay by 3 to 5 exoribonuclease, and Maturation of 5.8S rRNA
DIS3, EXOSC3, C1D, EXOSC1, EXOSC5, DIS3L, EXOSC4, EXOSC10, WDR61, EXOSC2, EXOSC6, MPHOSPH6, HBS1L, EXOSC9, MTREX, TTC37, EXOSC7, SKIV2L, EXOSC8, ENSMODP00000058640 -> mRNA decay by 3 to 5 exoribonuclease
DIS3, EXOSC3, C1D, EXOSC1, EXOSC5, DIS3L, EXOSC4, EXOSC10, EXOSC2, EXOSC6, MPHOSPH6, EXOSC9, MTREX, EXOSC7, EXOSC8, ENSMODP00000058640 -> Nuclear exosome (RNase complex), and S1 domain
EXOSC3, C1D, EXOSC1, EXOSC5, EXOSC4, EXOSC10, EXOSC2, EXOSC6, MTREX, EXOSC7, EXOSC8 -> Nuclear exosome (RNase complex)
EXOSC3, EXOSC1, EXOSC4, EXOSC2, EXOSC6 -> Polyadenylation-dependent snoRNA 3-end processing
ZCCHC7, ZCCHC8, TENT4B, RBM7, TENT4A -> TRAMP complex
NVL, F7DMV2_MONDO, NOL9, TEX10, MDN1, F7DM55_MONDO, ENSMODP00000042907, ENSMODP00000045020, OBSCN, SENP3, ENSMODP00000058627 -> Mixed, incl. Las1, and ATPase, dynein-related, AAA domain
F7DMV2_MONDO, NOL9, TEX10, F7DM55_MONDO, SENP3 -> Las1, and Sentrin-specific protease 3/5, conserved domain
F7DF74_MONDO, GAR1, NHP2, F6URA6_MONDO, ACD, TRUB2, WRAP53, CTC1, DKC1, TERF2, NOP10, SHQ1, F6QHP1_MONDO, TERF1, NAF1, TEN1, TEP1, NOP10-2, POT1, ENSMODP00000049694, TRUB1, TINF2 -> Telomere Extension By Telomerase, and CST complex
GAR1, NHP2, TRUB2, WRAP53, DKC1, NOP10, SHQ1, NAF1, NOP10-2, ENSMODP00000049694, TRUB1 -> Box H/ACA snoRNA binding, and Box H/ACA snoRNP assembly
GAR1, NHP2, WRAP53, DKC1, NOP10 -> Box H/ACA snoRNA binding
F7DF74_MONDO, ACD, TERF2, TERF1, POT1, TINF2 -> Shelterin complex
CDK5RAP1, RPUSD2, GTPBP6, MALSU1, NSUN4, MRM1, RPUSD4, RPUSD3, DDX28, METTL17, GTSE1, TRMU, METTL15, MRM3, MTG1, GTPBP10, RBFA, ERGIC2, F7F394_MONDO, MTG2, RPUSD1, MTO1, NOA1, F6Z3V9_MONDO, TRIT1, PUS10, PUS7, MRM2, GTPBP8, TFB1M, ERGIC3, THUMPD2 -> Mixed, incl. rRNA modification, and GTP binding domain
RPUSD2, MALSU1, NSUN4, MRM1, RPUSD4, RPUSD3, DDX28, METTL17, METTL15, MRM3, MTG1, GTPBP10, RBFA, MTG2, NOA1, F6Z3V9_MONDO, PUS7, MRM2, GTPBP8, TFB1M -> rRNA modification, and GTP binding domain
RPUSD2, MALSU1, MRM1, RPUSD4, RPUSD3, DDX28, MRM3, GTPBP10, F6Z3V9_MONDO, PUS7, GTPBP8 -> Mixed, incl. RNA pseudouridylate synthase, and rRNA (guanosine-2-O-)-methyltransferase activity
RPUSD2, MALSU1, MRM3, F6Z3V9_MONDO, PUS7, GTPBP8 -> Mixed, incl. mRNA pseudouridine synthesis, and Negative regulation of ribosome biogenesis
REV1, RAD18, UBE2V2, MAD2L2, POLI, REV3L, POLH, HLTF, POLK, UBE2B -> UmuC domain, and Zeta DNA polymerase complex
METTL17, METTL15, RBFA, NOA1, TFB1M -> Mixed, incl. Ribosomal RNA adenine dimethylase, and rRNA (cytosine) methyltransferase activity
REV1, MAD2L2, REV3L, POLH, POLK -> Error-prone translesion synthesis
GTSE1, TRMU, ERGIC2, F7F394_MONDO, MTO1, ERGIC3 -> Mixed, incl. Endoplasmic reticulum vesicle transporter, and G-2 and S-phase expressed 1
EIF2D, DHX29, EIF2A, F7D612_MONDO, DENR, MCTS1 -> Formation of translation preinitiation complex
KCND3, KCNJ12, KCNH2, KCND2, KCNE3, KCNAB3, F6TUH7_MONDO, KCNJ13, KCNK5, KCNH8, KCNH4, KCNF1, KCNG1, KCNJ4, KCNQ4, KCNA6, KCNE4, KCNA10, KCNAB2, KCNJ2, KCNH6, KCNA5, KCNA1, KCNE2, KCNE1, DPP6, AKR7L, KCNQ3, KCNQ2, KCNIP1, OPCML, KCNQ5, KCNAB1, DPP10, KCNIP2, KCNIP3 -> Voltage gated Potassium channels, and Potassium ion export across plasma membrane
KCND3, KCND2, KCNAB3, F6TUH7_MONDO, KCNH8, KCNH4, KCNF1, KCNG1, KCNA6, KCNA10, KCNAB2, KCNA5, KCNA1, DPP6, AKR7L, KCNIP1, OPCML, KCNAB1, DPP10, KCNIP2, KCNIP3 -> Voltage gated Potassium channels, and Phase 1 - inactivation of fast Na+ channels
